A KEGG organism pathway
Organism: Microbacterium binotii (Prokaryotes > Bacteria > Actinomycetota > Microbacterium)
Genes are placed on KEGG's reference pathway by orthology. The organism may not use every step.
Only part of this genome's gene assignments is listed here.

[Reaction sequence 1]
1. 3-Phospho-D-glycerate => 3-Phosphonooxypyruvate. 3-Phospho-D-glycerate + NAD+ <=> 3-Phosphonooxypyruvate + NADH + H+ (R01513, EC 1.1.1.95). Catalysed by D-3-phosphoglycerate dehydrogenase / 2-oxoglutarate reductase: serA (LXM64_07195), LXM64_15390.
2. 3-Phosphonooxypyruvate => O-Phospho-L-serine. O-Phospho-L-serine + 2-Oxoglutarate <=> 3-Phosphonooxypyruvate + L-Glutamate (R04173, EC 2.6.1.52). Catalysed by phosphoserine aminotransferase: serC (LXM64_05085).
3. O-Phospho-L-serine => L-Serine. O-Phospho-L-serine + H2O <=> L-Serine + Orthophosphate (R00582, EC 3.1.3.3). Catalysed by phosphoserine phosphatase: serB (LXM64_08270).

[Reaction sequence 2]
1. 5-Amino-6-(1-D-ribitylamino)uracil => 5-Amino-5-(4-hydroxybenzyl)-6-(D-ribitylimino)-5,6-dihydrouracil. 5-Amino-6-(1-D-ribitylamino)uracil + L-Tyrosine + S-Adenosyl-L-methionine <=> 5-Amino-5-(4-hydroxybenzyl)-6-(D-ribitylimino)-5,6-dihydrouracil + Iminoglycine + L-Methionine + 5'-Deoxyadenosine (R12161, EC 2.5.1.147). Catalysed by FO synthase: cofG (LXM64_14320).
2. 5-Amino-5-(4-hydroxybenzyl)-6-(D-ribitylimino)-5,6-dihydrouracil => 7,8-Didemethyl-8-hydroxy-5-deazariboflavin. 5-Amino-5-(4-hydroxybenzyl)-6-(D-ribitylimino)-5,6-dihydrouracil + S-Adenosyl-L-methionine <=> 7,8-Didemethyl-8-hydroxy-5-deazariboflavin + Ammonia + L-Methionine + 5'-Deoxyadenosine (R12162, EC 4.3.1.32). Catalysed by FO synthase: cofG.
3. New starting compound: (2S)-2-Phospholactate => (2S)-Lactyl-2-diphospho-5'-guanosine. (2S)-2-Phospholactate + GTP <=> (2S)-Lactyl-2-diphospho-5'-guanosine + Diphosphate (R09397, EC 2.7.7.68). Catalysed by 2-phospho-L-lactate/phosphoenolpyruvate guanylyltransferase: LXM64_14335.
4. (2S)-Lactyl-2-diphospho-5'-guanosine + 7,8-Didemethyl-8-hydroxy-5-deazariboflavin => Coenzyme F420-0. 7,8-Didemethyl-8-hydroxy-5-deazariboflavin + (2S)-Lactyl-2-diphospho-5'-guanosine <=> Coenzyme F420-0 + GMP (R09398, EC 2.7.8.28). Catalysed by LPPG:FO 2-phospho-L-lactate transferase: cofD (LXM64_14510).
5. Coenzyme F420-0 => Coenzyme F420-1. Coenzyme F420-0 + GTP + L-Glutamate <=> Coenzyme F420-1 + GDP + Orthophosphate (R09399, EC 6.3.2.31). Catalysed by coenzyme F420-0:L-glutamate ligase / coenzyme F420-1:gamma-L-glutamate ligase: cofE (LXM64_03890).
6. Coenzyme F420-1 => Coenzyme F420. Coenzyme F420-1 + GTP + L-Glutamate <=> Coenzyme F420 + GDP + Orthophosphate (R09400, EC 6.3.2.34). Catalysed by coenzyme F420-0:L-glutamate ligase / coenzyme F420-1:gamma-L-glutamate ligase: cofE.

[Reaction sequence 3 (genes listed for only part of it)]
1. Phosphoenolpyruvate => (2R)-O-Phospho-3-sulfolactate. Reaction R07476.
2. (2R)-O-Phospho-3-sulfolactate => (2R)-3-Sulfolactate. (2R)-O-Phospho-3-sulfolactate + H2O <=> (2R)-3-Sulfolactate + Orthophosphate (R05789, EC 3.1.3.71). Catalysed by 2-phosphosulfolactate phosphatase: LXM64_02420.
3. (2R)-3-Sulfolactate => 3-Sulfopyruvate. (2R)-3-Sulfolactate + NAD+ <=> 3-Sulfopyruvate + NADH + H+ (R07136, EC 1.1.1.37). Catalysed by malate dehydrogenase: LXM64_01260.
4. 3-Sulfopyruvate => Sulfoacetaldehyde. 3-Sulfopyruvate <=> Sulfoacetaldehyde + CO2 (R05774, EC 4.1.1.79). Catalysed by sulfopyruvate decarboxylase subunit alpha: LXM64_00810; sulfopyruvate decarboxylase subunit beta: LXM64_00805.
5. Sulfoacetaldehyde => Coenzyme M. Reaction R09153.

[Reaction sequence 4 (genes listed for only part of it)]
1. D-Ribulose 5-phosphate + Formaldehyde => D-arabino-Hex-3-ulose 6-phosphate. Reaction R05338.
2. D-arabino-Hex-3-ulose 6-phosphate => D-Fructose 6-phosphate. Reaction R05339.
3. D-Fructose 6-phosphate => D-Fructose 1,6-bisphosphate. ATP + D-Fructose 6-phosphate <=> ADP + D-Fructose 1,6-bisphosphate (R00756, EC 2.7.1.11). Catalysed by ATP-dependent phosphofructokinase / diphosphate-dependent phosphofructokinase: LXM64_11200.
4. D-Fructose 1,6-bisphosphate <=> D-Glyceraldehyde 3-phosphate. D-Fructose 1,6-bisphosphate <=> Glycerone phosphate + D-Glyceraldehyde 3-phosphate (R01068, EC 4.1.2.13). Catalysed by fructose-bisphosphate aldolase, class II: fbaA (LXM64_06005), LXM64_13315.

[Further reactions]
* Glycine => L-Serine. 5,10-Methylenetetrahydrofolate + Glycine + H2O <=> Tetrahydrofolate + L-Serine (R00945, EC 2.1.2.1). Catalysed by glycine hydroxymethyltransferase: LXM64_12470.
* 2-Phospho-D-glycerate <=> Phosphoenolpyruvate. 2-Phospho-D-glycerate <=> Phosphoenolpyruvate + H2O (R00658, EC 4.2.1.11). Catalysed by enolase 1/2/3: eno (LXM64_05860).
* Phosphoenolpyruvate => Oxaloacetate. Orthophosphate + Oxaloacetate <=> H2O + Phosphoenolpyruvate + CO2 (R00345, EC 4.1.1.31). Catalysed by phosphoenolpyruvate carboxylase: LXM64_05825.
* Oxaloacetate => (S)-Malate. (S)-Malate + NAD+ <=> Oxaloacetate + NADH + H+ (R00342, EC 1.1.1.37). Catalysed by malate dehydrogenase: LXM64_01260.
* Acetate <=> Acetyl phosphate. ATP + Acetate <=> ADP + Acetyl phosphate (R00315, EC 2.7.2.1). Catalysed by acetate kinase: LXM64_04490.
* Acetyl phosphate <=> Acetyl-CoA. Acetyl-CoA + Orthophosphate <=> CoA + Acetyl phosphate (R00230, EC 2.3.1.8). Catalysed by phosphate acetyltransferase: pta (LXM64_04485).
* Acetate <=> Acetyl-CoA. ATP + Acetate + CoA <=> AMP + Diphosphate + Acetyl-CoA (R00235, EC 6.2.1.1). Catalysed by acetyl-CoA synthetase: LXM64_01310, acs (LXM64_04600), acs (LXM64_05425).
* D-Fructose 1,6-bisphosphate => D-Fructose 6-phosphate. D-Fructose 1,6-bisphosphate + H2O <=> D-Fructose 6-phosphate + Orthophosphate (R00762, EC 3.1.3.11). Catalysed by fructose-1,6-bisphosphatase II: glpX (LXM64_06010).
* L-Serine => 5,10-Methylenetetrahydromethanopterin. L-Serine + 5,6,7,8-Tetrahydromethanopterin <=> 5,10-Methylenetetrahydromethanopterin + Glycine + H2O (R09099, EC 2.1.2.1). Catalysed by glycine hydroxymethyltransferase: LXM64_12470.
* 2-Phospho-D-glycerate <=> 3-Phospho-D-glycerate (R01518, EC 5.4.2.11). Catalysed by 2,3-bisphosphoglycerate-dependent phosphoglycerate mutase: LXM64_04890.
* Phosphoenolpyruvate => Enolpyruvoyl-2-diphospho-5'-guanosine. Phosphoenolpyruvate + GTP <=> Enolpyruvoyl-2-diphospho-5'-guanosine + Diphosphate (R12646, EC 2.7.7.105). Catalysed by 2-phospho-L-lactate/phosphoenolpyruvate guanylyltransferase: LXM64_14335.
* Enolpyruvoyl-2-diphospho-5'-guanosine + 7,8-Didemethyl-8-hydroxy-5-deazariboflavin => Dehydro coenzyme F420-0. Enolpyruvoyl-2-diphospho-5'-guanosine + 7,8-Didemethyl-8-hydroxy-5-deazariboflavin <=> GMP + Dehydro coenzyme F420-0 (R12648, EC 2.7.8.28). Catalysed by LPPG:FO 2-phospho-L-lactate transferase: cofD.

This pathway is Methane metabolism - Microbacterium binotii.
KEGG pathway mbin00680
Class: Metabolism > Energy metabolism

[Modules complete in this genome]
* Serine biosynthesis, glycerate-3P => serine (M00020)
